CNGB3: predicted functional interactions
Reactome functional interaction network. Organism: Homo sapiens.

CNGB3 has a predicted functional interaction (classifier score) with CNGA1 (0.89).